# Cell wall organisation > pectin > rhamnogalacturonan I > biosynthesis > 1,5-alpha-arabinosyltransferase

Organism: Sorghum bicolor
Source: MapMan bin assignment (PLAZA 5.0)

Genes assigned to this bin (1):
- LOC8056351 (probable arabinosyltransferase ARAD1)

Identifier: 21.3.2.1.2
Parent bin: Cell wall organisation > pectin > rhamnogalacturonan I > biosynthesis
